Tetrahydrofolylpolyglutamate biosynthesis in Choiromyces venosus 120613-1

Class: Cofactor biosynthesis. Proteins placed by automatic annotation (unreviewed entries).

Member: tetrahydrofolate synthase (EC 6.3.2.17). Genes: L873DRAFT_1827580 (A0A3N4JQ89)
  (6S)-5,6,7,8-tetrahydrofolyl-(gamma-L-Glu)(n) + L-glutamate + ATP = (6S)-5,6,7,8-tetrahydrofolyl-(gamma-L-Glu)(n+1) + ADP + phosphate + H(+) [RHEA:10580]
Member: dihydrofolate synthase (EC 6.3.2.12). Genes: L873DRAFT_1829754 (A0A3N4JFR4)
  7,8-dihydropteroate + L-glutamate + ATP = 7,8-dihydrofolate + ADP + phosphate + H(+) [RHEA:23584]
